A KEGG organism pathway
Organism: Macadamia integrifolia (macadamia nut) (Eukaryotes > Plants > Eudicots > Protea family)
Genes are placed on KEGG's reference pathway by orthology. The organism may not use every step.

## Reaction sequence 1
1) Oxaloacetate + Acetyl-CoA <=> Citrate. Citrate + CoA <=> Acetyl-CoA + H2O + Oxaloacetate (R00351, EC 2.3.3.1). Catalysed by citrate synthase: 122061916, 122069699.
2) Citrate <=> Isocitrate. Citrate <=> cis-Aconitate + H2O (R01325, EC 4.2.1.3). Catalysed by aconitate hydratase: 122080902, 122088916, 122094119. Then: Isocitrate <=> cis-Aconitate + H2O (R01900, EC 4.2.1.3). Catalysed by aconitate hydratase: 122080902, 122088916, 122094119. Alternatively: Citrate <=> Isocitrate (R01324, EC 4.2.1.3). Catalysed by aconitate hydratase: 122080902, 122088916, 122094119.
3) Isocitrate => 2-Oxoglutarate. Isocitrate + NADP+ <=> Oxalosuccinate + NADPH + H+ (R01899, EC 1.1.1.42). Catalysed by isocitrate dehydrogenase: 122080027, 122089123. Then: Oxalosuccinate <=> 2-Oxoglutarate + CO2 (R00268, EC 1.1.1.42). Catalysed by isocitrate dehydrogenase: 122080027, 122089123. Alternatively: Isocitrate + NADP+ <=> 2-Oxoglutarate + CO2 + NADPH + H+ (R00267, EC 1.1.1.42). Catalysed by isocitrate dehydrogenase: 122080027, 122089123. Alternatively: Isocitrate + NAD+ <=> 2-Oxoglutarate + CO2 + NADH + H+ (R00709, EC 1.1.1.41). Catalysed by isocitrate dehydrogenase (NAD+): 122062451, 122087641, 122089084, 122094688.

## Reaction sequence 2
1) Pyruvate + Thiamin diphosphate => 2-(alpha-Hydroxyethyl)thiamine diphosphate. Pyruvate + Thiamin diphosphate <=> 2-(alpha-Hydroxyethyl)thiamine diphosphate + CO2 (R00014, EC 1.2.4.1). Catalysed by pyruvate dehydrogenase E1 component subunit alpha: 122061830, 122076877, 122082804, 122085751; pyruvate dehydrogenase E1 component subunit beta: 122077116, 122077149, 122080389, 122089287.
2) 2-(alpha-Hydroxyethyl)thiamine diphosphate + Enzyme N6-(lipoyl)lysine <=> [Dihydrolipoyllysine-residue acetyltransferase] S-acetyldihydrolipoyllysine + Thiamin diphosphate (R03270, EC 1.2.4.1). Catalysed by pyruvate dehydrogenase E1 component subunit alpha: 122061830, 122076877, 122082804, 122085751; pyruvate dehydrogenase E1 component subunit beta: 122077116, 122077149, 122080389, 122089287.
3) [Dihydrolipoyllysine-residue acetyltransferase] S-acetyldihydrolipoyllysine <=> Acetyl-CoA + Enzyme N6-(dihydrolipoyl)lysine. Acetyl-CoA + Enzyme N6-(dihydrolipoyl)lysine <=> CoA + [Dihydrolipoyllysine-residue acetyltransferase] S-acetyldihydrolipoyllysine (R02569, EC 2.3.1.12). Catalysed by pyruvate dehydrogenase E2 component (dihydrolipoyllysine-residue acetyltransferase): 122063190, 122063287, 122065664, 122072717, 122089405.
* Alternative to steps 1-3: Pyruvate => Acetyl-CoA. Pyruvate + CoA + NAD+ <=> Acetyl-CoA + CO2 + NADH + H+ (R00209, EC 1.2.1.104). Catalysed by pyruvate dehydrogenase E1 component subunit alpha: 122061830, 122076877, 122082804, 122085751; pyruvate dehydrogenase E1 component subunit beta: 122077116, 122077149, 122080389, 122089287; dihydrolipoyl dehydrogenase: 122058121, 122063315, 122070667, 122091408; pyruvate dehydrogenase E2 component (dihydrolipoyllysine-residue acetyltransferase): 122063190, 122063287, 122065664, 122072717, 122089405.
4) Enzyme N6-(dihydrolipoyl)lysine <=> Enzyme N6-(lipoyl)lysine. Enzyme N6-(dihydrolipoyl)lysine + NAD+ <=> Enzyme N6-(lipoyl)lysine + NADH + H+ (R07618, EC 1.8.1.4). Catalysed by dihydrolipoyl dehydrogenase: 122058121, 122063315, 122070667, 122091408.

## Reaction sequence 3
1) Acetyl-CoA + Oxaloacetate <=> Citrate. Reaction R00351 (122061916, 122069699), as in step 1 of reaction sequence 1.
2) Citrate <=> Isocitrate. Reaction R01325 (122080902, 122088916, 122094119), as in step 2 of reaction sequence 1. Then: Reaction R01900 (122080902, 122088916, 122094119), as in step 2 of reaction sequence 1. Alternatively: Reaction R01324 (122080902, 122088916, 122094119), as in step 2 of reaction sequence 1.
3) Isocitrate => 2-Oxoglutarate. Reaction R01899 (122080027, 122089123), as in step 3 of reaction sequence 1. Then: Reaction R00268 (122080027, 122089123), as in step 3 of reaction sequence 1. Alternatively: Reaction R00267 (122080027, 122089123), as in step 3 of reaction sequence 1. Alternatively: Reaction R00709 (122062451, 122087641, 122089084, 122094688), as in step 3 of reaction sequence 1.
4) 2-Oxoglutarate + Enzyme N6-(lipoyl)lysine => [Dihydrolipoyllysine-residue succinyltransferase] S-succinyldihydrolipoyllysine. 2-Oxoglutarate + Thiamin diphosphate <=> 3-Carboxy-1-hydroxypropyl-ThPP + CO2 (R00621, EC 1.2.4.2). Catalysed by 2-oxoglutarate dehydrogenase E1 component: 122060228, 122086022. Then: 3-Carboxy-1-hydroxypropyl-ThPP + Enzyme N6-(lipoyl)lysine <=> [Dihydrolipoyllysine-residue succinyltransferase] S-succinyldihydrolipoyllysine + Thiamin diphosphate (R03316, EC 1.2.4.2). Catalysed by 2-oxoglutarate dehydrogenase E1 component: 122060228, 122086022. Alternatively: 2-Oxoglutarate + Enzyme N6-(lipoyl)lysine <=> [Dihydrolipoyllysine-residue succinyltransferase] S-succinyldihydrolipoyllysine + CO2 (R01700, EC 1.2.4.2). Catalysed by 2-oxoglutarate dehydrogenase E1 component: 122060228, 122086022.
5) [Dihydrolipoyllysine-residue succinyltransferase] S-succinyldihydrolipoyllysine <=> Succinyl-CoA + Enzyme N6-(dihydrolipoyl)lysine. Succinyl-CoA + Enzyme N6-(dihydrolipoyl)lysine <=> CoA + [Dihydrolipoyllysine-residue succinyltransferase] S-succinyldihydrolipoyllysine (R02570, EC 2.3.1.61). Catalysed by 2-oxoglutarate dehydrogenase E2 component (dihydrolipoamide succinyltransferase): 122056957, 122059646.
6) Enzyme N6-(dihydrolipoyl)lysine <=> Enzyme N6-(lipoyl)lysine. Reaction R07618 (122058121, 122063315, 122070667, 122091408), as in step 4 of reaction sequence 2.
7) Succinyl-CoA <=> Succinate. GTP + Succinate + CoA <=> GDP + Orthophosphate + Succinyl-CoA (R00432, EC 6.2.1.4). Catalysed by succinyl-CoA synthetase alpha subunit: 122067921, 122071774; succinyl-CoA synthetase beta subunit: 122088949, 122090934. Alternatively: ITP + Succinate + CoA <=> IDP + Orthophosphate + Succinyl-CoA (R00727, EC 6.2.1.4). Catalysed by succinyl-CoA synthetase alpha subunit: 122067921, 122071774; succinyl-CoA synthetase beta subunit: 122088949, 122090934.
8) Succinate <=> Fumarate. Quinone + Succinate <=> Hydroquinone + Fumarate (R02164, EC 1.3.5.1). Catalysed by succinate dehydrogenase (ubiquinone) flavoprotein subunit: 122073838; succinate dehydrogenase (ubiquinone) iron-sulfur subunit: 122074322, 122077402.
9) Fumarate <=> (S)-Malate. (S)-Malate <=> Fumarate + H2O (R01082, EC 4.2.1.2). Catalysed by fumarate hydratase, class II: 122061642.
10) (S)-Malate <=> Oxaloacetate. (S)-Malate + NAD+ <=> Oxaloacetate + NADH + H+ (R00342, EC 1.1.1.37). Catalysed by malate dehydrogenase: 122081728, 122086045, 122088862; malate dehydrogenase: 122059616, 122059681, 122071089, 122084660, 122089263, 122092708.

## Further reactions
* Acetyl-CoA + Oxaloacetate <=> Citrate. ATP + Citrate + CoA <=> ADP + Orthophosphate + Acetyl-CoA + Oxaloacetate (R00352, EC 2.3.3.8). Catalysed by ATP citrate (pro-S)-lyase: 122056955, 122068954, 122080028, 122091801, 122092454.
* Oxaloacetate => Phosphoenolpyruvate. ATP + Oxaloacetate <=> ADP + Phosphoenolpyruvate + CO2 (R00341, EC 4.1.1.49). Catalysed by phosphoenolpyruvate carboxykinase (ATP): 122084957, 122088894, 122090034.

## Compounds on the reference map, across all species
Pyruvate; Acetyl-CoA; 2-Oxoglutarate; Oxaloacetate; Succinate; Thiamin diphosphate; Phosphoenolpyruvate; Succinyl-CoA; Fumarate; (S)-Malate; Citrate; Isocitrate; cis-Aconitate; 2-(alpha-Hydroxyethyl)thiamine diphosphate; Oxalosuccinate; 3-Carboxy-1-hydroxypropyl-ThPP; Enzyme N6-(lipoyl)lysine; Enzyme N6-(dihydrolipoyl)lysine; [Dihydrolipoyllysine-residue succinyltransferase] S-succinyldihydrolipoyllysine; [Dihydrolipoyllysine-residue acetyltransferase] S-acetyldihydrolipoyllysine

The pathway described above: Citrate cycle (TCA cycle) - Macadamia integrifolia (macadamia nut)
KEGG pathway ming00020
Class: Metabolism > Carbohydrate metabolism

The citrate cycle (TCA cycle, Krebs cycle) is an important aerobic pathway for the final steps of the oxidation of carbohydrates and fatty acids. The cycle starts with acetyl-CoA, the activated form of acetate, derived from glycolysis and pyruvate oxidation for carbohydrates and from beta oxidation of fatty acids. The two-carbon acetyl group in acetyl-CoA is transferred to the four-carbon compound of oxaloacetate to form the six-carbon compound of citrate. In a series of reactions two carbons in citrate are oxidized to CO2 and the reaction pathway supplies NADH for use in the oxidative phosphorylation and other metabolic processes. The pathway also supplies important precursor metabolites including 2-oxoglutarate. At the end of the cycle the remaining four-carbon part is transformed back to oxaloacetate. According to the genome sequence data, many organisms seem to lack genes for the full cycle, but contain genes for specific segments.

## Modules complete in this genome
* Citrate cycle, first carbon oxidation, oxaloacetate => 2-oxoglutarate (M00010)
* Gluconeogenesis, oxaloacetate => fructose-6P (M00003)
* Pyruvate oxidation, pyruvate => acetyl-CoA (M00307)

## Related pathways
* Glycolysis / Gluconeogenesis; Ascorbate and aldarate metabolism; Fatty acid biosynthesis; Fatty acid elongation; Fatty acid degradation; Oxidative phosphorylation; Arginine biosynthesis; Alanine, aspartate and glutamate metabolism; Valine, leucine and isoleucine degradation; Tyrosine metabolism; D-Amino acid metabolism; Glyoxylate and dicarboxylate metabolism
